Gut microbiome atlas model msp_1577: Ubiquinone and other terpenoid-quinone biosynthesis
Organism: unclassified Clostridiales 5 (metagenomic species pangenome msp_1577)
9 reactions.
The model file names no subsystems; reactions are grouped by the subsystem or pathway that their identifiers have in BiGG, VMH, KEGG or MetaCyc, so a group may be only a fragment of its pathway.

1. L-Tyrosine:2-oxoglutarate aminotransferase (rxn00527), EC 2.6.1.1, 2.6.1.1, 2.6.1.9, 2.6.1.5, 2.6.1.57, 2.6.1.9
   2-Oxoglutarate + L-Tyrosine <=> L-Glutamate + p-hydroxyphenylpyruvate  (cytosol)

2. 4-Hydroxyphenylpyruvate:oxygen oxidoreductase (rxn01827), EC 1.13.11.27
   O2 + p-hydroxyphenylpyruvate => CO2 + Homogentisate  (cytosol)

3. 4-Coumarate:CoA ligase (AMP-forming) (rxn01182), EC 6.2.1.12
   ATP + CoA + H+ + 4-Coumarate => PPi + AMP + 4-Coumaroyl-CoA  (cytosol)

4. Octaprenyl-hydroxybenzoate decarboxylase (rxn03393), EC 4.1.1.-
   H+ + 3-Octaprenyl-4-hydroxybenzoate => CO2 + 2-Octaprenylphenol  (cytosol)

5. rxn03397, EC 2.1.1.-
   S-Adenosyl-L-methionine + 2-Octaprenyl-6-methoxy-1,4-benzoquinone => S-Adenosyl-homocysteine + H+ + 2-Octaprenyl-3-methyl-6-methoxy-1,4-benzoquinone  (cytosol)

6. rxn04674, EC 2.1.1.-
   S-Adenosyl-L-methionine + Demethylphylloquinone => S-Adenosyl-homocysteine + H+ + Vitamin K1  (cytosol)

7. s-adenosylmethione:2-demethylmenaquinol methyltransferase (rxn06831), EC 2.1.1.-
   S-Adenosyl-L-methionine + H+ + 2dmmq7 => S-Adenosyl-homocysteine + mql7  (cytosol)

8. rxn11642, EC 4.1.1.-
   CO2 + 2-Polyprenylphenol <=> H+ + 4-Hydroxy-3-polyprenylbenzoate  (cytosol)

9. 2-succinyl-6-hydroxy-2,4-cyclohexadiene-1-carboxylate synthase (rxn11703), EC 4.2.99.20
   2-Succinyl-5-enolpyruvyl-6-hydroxy-3-cyclohexene-1-carboxylate => Pyruvate + SHCHC  (cytosol)